# Ubiquinone and other terpenoid-quinone biosynthesis - Billgrantia diversa
KEGG pathway hamc00130
Organism: Billgrantia diversa (Prokaryotes > Bacteria > other Gammaproteobacteria > Billgrantia)
Derived from the reference map by orthology, which does not show that the pathway is active here.
Class: Metabolism > Metabolism of cofactors and vitamins

## Ubiquinone biosynthesis, prokaryotes, chorismate (+ polyprenyl-PP) => ubiquinol (module M00117, complete in this genome)
(1) Chorismate <=> 4-Hydroxybenzoate. 4-Hydroxybenzoate + Pyruvate <=> Chorismate (R01302, EC 4.1.3.40). Catalysed by chorismate lyase: HNO52_20600.
(2) 4-Hydroxybenzoate + all-trans-Polyprenyl diphosphate => 4-Hydroxy-3-polyprenylbenzoate. all-trans-Polyprenyl diphosphate + 4-Hydroxybenzoate <=> 4-Hydroxy-3-polyprenylbenzoate + Diphosphate (R05000, EC 2.5.1.39). Catalysed by 4-hydroxybenzoate polyprenyltransferase: ubiA (HNO52_20605).
(3) 4-Hydroxy-3-polyprenylbenzoate => 2-Polyprenylphenol. 2-Polyprenylphenol + CO2 <=> 4-Hydroxy-3-polyprenylbenzoate (R04985, EC 4.1.1.98). Catalysed by 4-hydroxy-3-polyprenylbenzoate decarboxylase: ubiD (HNO52_02675); flavin prenyltransferase: HNO52_13040.
(4) 2-Polyprenylphenol => 2-Polyprenyl-6-hydroxyphenol. 2-Polyprenylphenol + NADPH + H+ + Oxygen <=> 2-Polyprenyl-6-hydroxyphenol + NADP+ + H2O (R08768, EC 1.14.13.240). Catalysed by 2-polyprenylphenol 6-hydroxylase: HNO52_00140.
(5) 2-Polyprenyl-6-hydroxyphenol => 2-Polyprenyl-6-methoxyphenol. 2-Polyprenyl-6-hydroxyphenol + S-Adenosyl-L-methionine <=> 2-Polyprenyl-6-methoxyphenol + S-Adenosyl-L-homocysteine (R08769, EC 2.1.1.222). Catalysed by 2-polyprenyl-6-hydroxyphenyl methylase / 3-demethylubiquinone-9 3-methyltransferase: ubiG (HNO52_10480).
(6) 2-Polyprenyl-6-methoxyphenol => 2-Methoxy-6-all-trans-polyprenyl-1,4-benzoquinol. 2-Polyprenyl-6-methoxyphenol + Oxygen <=> 2-Methoxy-6-all-trans-polyprenyl-1,4-benzoquinol + H2O (R12658, EC 1.14.13.-). Catalysed by 2-octaprenyl-6-methoxyphenol hydroxylase: ubiH (HNO52_00135).
(7) 2-Methoxy-6-all-trans-polyprenyl-1,4-benzoquinol => 5-Methoxy-2-methyl-3-(all-trans-polyprenyl)benzene-1,4-diol. S-Adenosyl-L-methionine + 2-Methoxy-6-all-trans-polyprenyl-1,4-benzoquinol <=> S-Adenosyl-L-homocysteine + 5-Methoxy-2-methyl-3-(all-trans-polyprenyl)benzene-1,4-diol (R09737, EC 2.1.1.201). Catalysed by demethylmenaquinone methyltransferase / 2-methoxy-6-polyprenyl-1,4-benzoquinol methylase: ubiE (HNO52_02740).
(8) 5-Methoxy-2-methyl-3-(all-trans-polyprenyl)benzene-1,4-diol => 3-Demethylubiquinol. 5-Methoxy-2-methyl-3-(all-trans-polyprenyl)benzene-1,4-diol + Reduced acceptor + Oxygen <=> 3-Demethylubiquinol + Acceptor + H2O (R12067, EC 1.14.99.60). Catalysed by 3-demethoxyubiquinol 3-hydroxylase: coq7 (HNO52_04690).
(9) 3-Demethylubiquinol => Ubiquinol. S-Adenosyl-L-methionine + 3-Demethylubiquinol <=> S-Adenosyl-L-homocysteine + Ubiquinol (R12657, EC 2.1.1.64). Catalysed by 2-polyprenyl-6-hydroxyphenyl methylase / 3-demethylubiquinone-9 3-methyltransferase: ubiG.

## Ubiquinone biosynthesis, O2-independent, prokaryotes, chorismate (+ polyprenyl-PP) => ubiquinol (module M00989, complete in this genome)
(1) Chorismate <=> 4-Hydroxybenzoate. Reaction R01302 (HNO52_20600), as in step 1 of module M00117.
(2) 4-Hydroxybenzoate + all-trans-Polyprenyl diphosphate => 4-Hydroxy-3-polyprenylbenzoate. Reaction R05000 (ubiA), as in step 2 of module M00117.
(3) 4-Hydroxy-3-polyprenylbenzoate => 2-Polyprenylphenol. Reaction R04985 (ubiD, HNO52_13040), as in step 3 of module M00117.
(4) 2-Polyprenylphenol => 2-Polyprenyl-6-hydroxyphenol. 2-Polyprenylphenol + Prephenate + Acceptor <=> 2-Polyprenyl-6-hydroxyphenol + Phenylpyruvate + CO2 + Reduced acceptor (R13439, EC 1.97.1.15). Catalysed by 2-(all-trans-polyprenyl)phenol 6-hydroxylase (prephenate) UbiU: HNO52_00810; 2-(all-trans-polyprenyl)phenol 6-hydroxylase (prephenate) UbiV: HNO52_00805.
(5) 2-Polyprenyl-6-hydroxyphenol => 2-Polyprenyl-6-methoxyphenol. Reaction R08769 (ubiG), as in step 5 of module M00117.
(6) 2-Polyprenyl-6-methoxyphenol => 2-Methoxy-6-all-trans-polyprenyl-1,4-benzoquinol. 2-Polyprenyl-6-methoxyphenol + Prephenate + Acceptor <=> 2-Methoxy-6-all-trans-polyprenyl-1,4-benzoquinol + Phenylpyruvate + CO2 + Reduced acceptor (R13440, EC 1.97.1.15). Catalysed by 2-(all-trans-polyprenyl)phenol 6-hydroxylase (prephenate) UbiU: HNO52_00810; 2-(all-trans-polyprenyl)phenol 6-hydroxylase (prephenate) UbiV: HNO52_00805.
(7) 2-Methoxy-6-all-trans-polyprenyl-1,4-benzoquinol => 5-Methoxy-2-methyl-3-(all-trans-polyprenyl)benzene-1,4-diol. Reaction R09737 (ubiE), as in step 7 of module M00117.
(8) 5-Methoxy-2-methyl-3-(all-trans-polyprenyl)benzene-1,4-diol => 3-Demethylubiquinol. 5-Methoxy-2-methyl-3-(all-trans-polyprenyl)benzene-1,4-diol + Prephenate + Acceptor <=> 3-Demethylubiquinol + Phenylpyruvate + CO2 + Reduced acceptor (R13441, EC 1.97.1.15). Catalysed by 2-(all-trans-polyprenyl)phenol 6-hydroxylase (prephenate) UbiU: HNO52_00810; 2-(all-trans-polyprenyl)phenol 6-hydroxylase (prephenate) UbiV: HNO52_00805.
(9) 3-Demethylubiquinol => Ubiquinol. Reaction R12657 (ubiG), as in step 9 of module M00117.

## Further reactions
- 1,4-Dihydroxy-2-naphthoate + all-trans-Polyprenyl diphosphate => Demethylmenaquinol. all-trans-Polyprenyl diphosphate + 1,4-Dihydroxy-2-naphthoate <=> Demethylmenaquinol + Diphosphate + CO2 (R10757, EC 2.5.1.74). Catalysed by 1,4-dihydroxy-2-naphthoate polyprenyltransferase: HNO52_05715.
- Demethylmenaquinol => Menaquinol. Demethylmenaquinol + S-Adenosyl-L-methionine <=> Menaquinol + S-Adenosyl-L-homocysteine (R09736, EC 2.1.1.163). Catalysed by demethylmenaquinone methyltransferase / 2-methoxy-6-polyprenyl-1,4-benzoquinol methylase: ubiE.
- Phylloquinone => Phylloquinol. Phylloquinone + NADH + H+ <=> Phylloquinol + NAD+ (R03816, EC 1.6.5.2). Catalysed by NAD(P)H dehydrogenase (quinone): wrbA (HNO52_10285), wrbA (HNO52_16340).
- Links 2-Polyprenyl-3-methyl-6-methoxy-1,4-benzoquinone and 2-Polyprenyl-3-methyl-5-hydroxy-6-methoxy-1,4-benzoquinone. 2-Polyprenyl-3-methyl-6-methoxy-1,4-benzoquinone + Reduced acceptor + Oxygen <=> 2-Polyprenyl-3-methyl-5-hydroxy-6-methoxy-1,4-benzoquinone + Acceptor + H2O (R08775, EC 1.14.13.-). Catalysed by 3-demethoxyubiquinol 3-hydroxylase: coq7.
- Menaquinone => Menaquinol. Menaquinone + H+ + NADH <=> Menaquinol + NAD+ (R02964, EC 1.6.5.2). Catalysed by NAD(P)H dehydrogenase (quinone): wrbA.
- 3-(4-Hydroxyphenyl)pyruvate => Homogentisate. 3-(4-Hydroxyphenyl)pyruvate + Oxygen <=> Homogentisate + CO2 (R02521, EC 1.13.11.27). Catalysed by 4-hydroxyphenylpyruvate dioxygenase: hppD (HNO52_09015).
- 4-Hydroxybenzoyl-CoA => 4-Hydroxybenzoate. 4-Hydroxybenzoyl-CoA + H2O <=> 4-Hydroxybenzoate + CoA (R01301, EC 3.1.2.23). Catalysed by 4-hydroxybenzoyl-CoA thioesterase: ybgC (HNO52_10525), HNO52_12250, HNO52_15085.
- 2-Polyprenyl-6-methoxyphenol + Oxygen <=> 2-Polyprenyl-6-methoxy-1,4-benzoquinone + H2O (R08773, EC 1.14.13.-). Catalysed by 2-octaprenyl-6-methoxyphenol hydroxylase: ubiH.
- 2-Polyprenyl-6-methoxy-1,4-benzoquinone + S-Adenosyl-L-methionine <=> 2-Polyprenyl-3-methyl-6-methoxy-1,4-benzoquinone + S-Adenosyl-L-homocysteine (R08774). Catalysed by demethylmenaquinone methyltransferase / 2-methoxy-6-polyprenyl-1,4-benzoquinol methylase: ubiE.

## Other genes on the map
- HNO52_00715: sterol-binding protein [K24843]

## Modules complete in this genome
- Ubiquinone biosynthesis, prokaryotes, chorismate (+ polyprenyl-PP) => ubiquinol (M00117)
- Ubiquinone biosynthesis, O2-independent, prokaryotes, chorismate (+ polyprenyl-PP) => ubiquinol (M00989)
